Organism: Saccharomonospora amisosensis. Proteins placed by automatic annotation (unreviewed entries).

Other members. Genes: pafA (FHU38_002535, A0A7X5ZR58)

Pathway: protein pupylation (protein modification) in Saccharomonospora amisosensis.
